Path2Models BMID000000141691: Ascorbate and aldarate metabolism
Organism: Rickettsia peacockii (strain Rustic)
1 reaction and 1 gene.
The model assigns no subsystems; reactions are grouped by the KEGG pathway of their KEGG reaction, so a group may be only a fragment of its pathway. Arrows are two-way because the pipeline did not curate directions.

1. UDP-glucose:NAD+ 6-oxidoreductase (MNXR24865_i), EC 1.1.1.22
   H2O + UDP-D-glucose(2-) + 2 NAD(+) <=> 3 H(+) + 2 NADH(2-) + UDP-alpha-D-glucuronate(3-)  (intracellular)
   Genes: RPR_04805